Organism: Chromatium okenii. Proteins placed by automatic annotation (unreviewed entries).

Member: lipid IVA 3-deoxy-D-manno-octulosonic acid transferase (EC 2.4.99.12). Genes: CXB77_03635 (A0A2S7XU36)
  lipid IVA (E. coli) + CMP-3-deoxy-beta-D-manno-octulosonate = alpha-Kdo-(2->6)-lipid IVA (E. coli) + CMP + H(+) [RHEA:28066]

Pathway: LPS core biosynthesis (bacterial outer membrane biogenesis) in Chromatium okenii.
